2725493.3 (emmamglass/ProbioticsAndWomensHealth): Drug metabolism - cytochrome P450
Organism: Brevundimonas huaxiensis
7 reactions and 17 genes.
The model file names no subsystems; reactions are grouped by the subsystem or pathway that their identifiers have in BiGG, VMH, KEGG or MetaCyc, so a group may be only a fragment of its pathway.
Gene identifiers with a prefix, such as ppul:RO07_15640, appear to be sequence matches in KEGG and can belong to other species.

reaction | equation | compartment | EC | gene rule | PMID
rxn11808_c: 4-Glutathionyl Cyclophosphamide Hydrolase | Aldophosphamide + GSH <-> 4-Glutathionyl cyclophosphamide + H2O | cytosol | 2.5.1.18 | ppul:RO07_15640 or rbd:ALSL_1589 or brev:E7T10_13750 or bvc:CEP68_09710 or sjp:SJA_C1-19860 or cgc:Cyagr_0204 or brg:A4249_00430 or hsi:BOX17_13615 or bvc:CEP68_04035 or brev:E7T10_03940 | -
rxn12039_c: Demethylcitalopram:Oxygen Oxidoreductase(Deaminating)(Flavin-Containing) | Demethylcitalopram + H2O + O2 -> Methanamine + Citalopram aldehyde + H2O2 | cytosol | 1.4.3.4 | bvc:CEP68_10260 | -
rxn12038_c: Citalopram:oxygen oxidoreductase(deaminating)(flavin-containing) | Citalopram + H2O + O2 <-> (CH3)2NH + H2O2 + Citalopram aldehyde | cytosol | 1.4.3.4 | bvc:CEP68_10260 | -
rxn11875_c: Didemethylcitalopram:Oxygen Oxidoreductase(Deaminating)(Flavin-Containing) | Didemethylcitalopram + H2O + O2 -> NH3 + H2O2 + Citalopram aldehyde | cytosol | 1.4.3.4 | bvc:CEP68_10260 | -
rxn11834_c: 2-phenyl-1,3-propanediol monocarbamate:NAD+ oxidoreductase | 2-Phenyl-1,3-propanediol monocarbamate + NAD <-> 3-Carbamoyl-2-phenylpropionaldehyde + NADH + H+ | cytosol | 1.1.1.1 | reh:H16_B1699 or brev:E7T10_15005 or bvc:CEP68_04305 or hya:HY04AAS1_1631 or bbr:BB0342 or efq:DR75_2149 | -
rxn11838_c: 4-hydroxy-5-phenyltetrahydro-1,3-oxazin-2-one:NAD+ oxidoreductase | 4-Hydroxy-5-phenyltetrahydro-1,3-oxazin-2-one + NAD -> 5-Phenyl-1,3-oxazinane-2,4-dione + NADH + H+ | cytosol | 1.1.1.1 | reh:H16_B1699 or brev:E7T10_15005 or bvc:CEP68_04305 or hya:HY04AAS1_1631 or bbr:BB0342 or efq:DR75_2149 | -
rxn11809_c: alcophosphamide:NAD+ oxidoreductase | NADH + H+ + Aldophosphamide <-> Alcophosphamide + NAD | cytosol | 1.1.1.1 | reh:H16_B1699 or brev:E7T10_15005 or bvc:CEP68_04305 or hya:HY04AAS1_1631 or bbr:BB0342 or efq:DR75_2149 | -